Organism: Populus trichocarpa
Source: MapMan bin assignment (PLAZA 5.0)

Genes assigned to this bin (1):
- LOC18094703 (protein FLUORESCENT IN BLUE LIGHT, chloroplastic)

MapMan bin: Coenzyme metabolism > tetrapyrrol biosynthesis > 5-aminolevulinic acid formation > glutamyl-tRNA reductase regulation > regulatory factor (FLU)
Identifier: 7.12.1.3.1
Parent bin: Coenzyme metabolism > tetrapyrrol biosynthesis > 5-aminolevulinic acid formation > glutamyl-tRNA reductase regulation
